A KEGG organism pathway
Organism: Paraburkholderia graminis (Prokaryotes > Bacteria > Betaproteobacteria > Paraburkholderia)
Projected from a reference pathway through KEGG orthologs, so not all of it need apply to this organism.

## Reactions
Homogentisate => 4-Maleylacetoacetate. Homogentisate + Oxygen <=> 4-Maleylacetoacetate (R02519, EC 1.13.11.5). Catalysed by homogentisate 1,2-dioxygenase: CUJ91_02850.
4-Maleylacetoacetate <=> 4-Fumarylacetoacetate (R03181, EC 5.2.1.2). Catalysed by maleylacetoacetate isomerase: maiA (CUJ91_01830).
4-Fumarylacetoacetate => Fumarate + Acetoacetate. Acetoacetate + Fumarate <=> 4-Fumarylacetoacetate + H2O (R01364, EC 3.7.1.2). Catalysed by fumarylacetoacetase: fahA (CUJ91_02855), fahA (CUJ91_26325); fumarylacetoacetate (FAA) hydrolase: CUJ91_01395.
Lactoyl-CoA => (S)-Lactate. Lactoyl-CoA + Acetate <=> (S)-Lactate + Acetyl-CoA (R05508, EC 2.8.3.1). Catalysed by propionate CoA-transferase: CUJ91_10920.
Acrylonitrile => Acrylamide. Acrylamide <=> Acrylonitrile + H2O (R05379, EC 4.2.1.84). Catalysed by nitrile hydratase subunit alpha: nthA (CUJ91_33765); nitrile hydratase subunit beta: nthB (CUJ91_33760).
Acrylamide => Acrylic acid. Acrylic acid + Ammonia <=> Acrylamide + H2O (R05551, EC 3.5.1.4). Catalysed by amidase: CUJ91_00270, CUJ91_00960, CUJ91_26520, CUJ91_27525, CUJ91_29510, CUJ91_33355.
Phenylacetaldehyde => Phenylacetic acid. Phenylacetaldehyde + NAD+ + H2O <=> Phenylacetic acid + NADH + H+ (R02536, EC 1.2.1.39). Catalysed by phenylacetaldehyde dehydrogenase: CUJ91_25005.
Phenylacetonitrile => 2-Phenylacetamide. Phenylacetonitrile + H2O <=> 2-Phenylacetamide (R07854, EC 4.2.1.84). Catalysed by nitrile hydratase subunit alpha: nthA; nitrile hydratase subunit beta: nthB.
2-Phenylacetamide => Phenylacetic acid. 2-Phenylacetamide + H2O <=> Phenylacetic acid + Ammonia (R02540, EC 3.5.1.4). Catalysed by amidase: CUJ91_00270, CUJ91_00960, CUJ91_26520, CUJ91_27525, CUJ91_29510, CUJ91_33355.
Phenylacetonitrile => Phenylacetic acid. Phenylacetonitrile + 2 H2O <=> Phenylacetic acid + Ammonia (R07855, EC 3.5.5.1). Catalysed by nitrilase: CUJ91_24870.

Name of this pathway: Styrene degradation - Paraburkholderia graminis
KEGG pathway pgp00643
Class: Metabolism > Xenobiotics biodegradation and metabolism
